One subsystem of Lelliottia_amnigena_S16_bc16_testmultiplegenomes (TheMEMOLab/SalmonMicrobialGenomeAtlas_SMGA), a genome-scale metabolic model of Lelliottia amnigena: 14 reactions and 10 genes.

reaction | equation | compartment | EC | gene rule | PMID
1-deoxy-D-xylulose 5-phosphate synthase | Glyceraldehyde 3-phosphate + proton + Pyruvate -> Carbon dioxide + 1-deoxy-D-xylulose 5-phosphate | cytosol | 2.2.1.7 | Lelliottia_amnigena_S16_bc16__testmultiplegenomes.RAST.CDS.1454 or Lelliottia_amnigena_S16_bc16__testmultiplegenomes.RAST.CDS.1453 | -
1-deoxy-D-xylulose reductoisomerase, reversible | 1-deoxy-D-xylulose 5-phosphate + proton + Nicotinamide adenine dinucleotide phosphate - reduced <-> 2-C-methyl-D-erythritol 4-phosphate + Nicotinamide adenine dinucleotide phosphate | cytosol | - | Lelliottia_amnigena_S16_bc16__testmultiplegenomes.RAST.CDS.1595 | -
2-C-methyl-D-erythritol 4-phosphate cytidylyltransferase | 2-C-methyl-D-erythritol 4-phosphate + CTP + proton -> 4-(cytidine 5-diphospho)-2-C-methyl-D-erythritol + Diphosphate | cytosol | 2.7.7.60 | Lelliottia_amnigena_S16_bc16__testmultiplegenomes.RAST.CDS.3446 | -
4-(cytidine 5-diphospho)-2-C-methyl-D-erythritol kinase | 4-(cytidine 5-diphospho)-2-C-methyl-D-erythritol + ATP -> 2-phospho-4-(cytidine 5-diphospho)-2-C-methyl-D-erythritol + ADP + proton | cytosol | 2.7.1.148 | Lelliottia_amnigena_S16_bc16__testmultiplegenomes.RAST.CDS.4547 | -
2-C-methyl-D-erythritol 2,4-cyclodiphosphate synthase | 2-phospho-4-(cytidine 5-diphospho)-2-C-methyl-D-erythritol -> 2-C-methyl-D-erythritol 2,4-cyclodiphosphate + CMP | cytosol | 4.6.1.12 | Lelliottia_amnigena_S16_bc16__testmultiplegenomes.RAST.CDS.3447 | -
2C-methyl-D-erythritol 2,4 cyclodiphosphate dehydratase | 2-C-methyl-D-erythritol 2,4-cyclodiphosphate + Nicotinamide adenine dinucleotide - reduced -> 1-hydroxy-2-methyl-2-(E)-butenyl 4-diphosphate + Water + Nicotinamide adenine dinucleotide | cytosol | - | - | -
1-hydroxy-2-methyl-2-(E)-butenyl 4-diphosphate reductase (dmpp) | 1-hydroxy-2-methyl-2-(E)-butenyl 4-diphosphate + proton + Nicotinamide adenine dinucleotide - reduced -> Dimethylallyl diphosphate + Water + Nicotinamide adenine dinucleotide | cytosol | 1.17.1.2 | Lelliottia_amnigena_S16_bc16__testmultiplegenomes.RAST.CDS.1731 | -
isopentenyl-diphosphateNAD(P)+ oxidoreductase | 1-hydroxy-2-methyl-2-(E)-butenyl 4-diphosphate + proton + Nicotinamide adenine dinucleotide phosphate - reduced -> Water + Isopentenyl diphosphate + Nicotinamide adenine dinucleotide phosphate | cytosol | - | Lelliottia_amnigena_S16_bc16__testmultiplegenomes.RAST.CDS.1731 | -
geranylgeranyltranstransferase | 2-trans,6-trans,10-trans-geranylgeranyl diphosphate(3-) + Isopentenyl diphosphate -> all-trans-Pentaprenyl diphosphate + Diphosphate | cytosol | 2.5.1.81 | Lelliottia_amnigena_S16_bc16__testmultiplegenomes.RAST.CDS.2995 | -
trans-pentaprenyltranstransferase | Isopentenyl diphosphate + all-trans-Pentaprenyl diphosphate -> all-trans-Hexaprenyl diphosphate + Diphosphate | cytosol | 2.5.1.- | Lelliottia_amnigena_S16_bc16__testmultiplegenomes.RAST.CDS.2995 | -
trans-hexaprenyltranstransferase | all-trans-Hexaprenyl diphosphate + Isopentenyl diphosphate -> all-trans-Heptaprenyl diphosphate + Diphosphate | cytosol | 2.5.1.- | Lelliottia_amnigena_S16_bc16__testmultiplegenomes.RAST.CDS.2995 | -
di-trans,poly-cis-Decaprenyl-diphosphate:isopentenyl-diphosphate | 7 Isopentenyl diphosphate + trans,trans,cis-Geranylgeranyl diphosphate -> 7 Diphosphate + Undecaprenyl diphosphate | cytosol | - | - | -
1-Deoxy-D-xylulose kinase | ATP + 1-deoxy-D-xylulose -> ADP + 1-deoxy-D-xylulose 5-phosphate + proton | cytosol | 2.7.1 | Lelliottia_amnigena_S16_bc16__testmultiplegenomes.RAST.CDS.2211 | -
solanesyl-diphosphate:4-hydroxybenzoate nonaprenyltransferase | 4-hydroxybenzoate + all-trans-Nonaprenyl diphosphate; solanesyl diphosphate <-> Nonaprenyl-4-hydroxybenzoate + Diphosphate | cytosol | - | Lelliottia_amnigena_S16_bc16__testmultiplegenomes.RAST.CDS.2109 | -

Subsystem: Terpenoid backbone biosynthesis